Coenzyme A biosynthesis in Acinetobacter pragensis

Class: Cofactor biosynthesis. Proteins placed by automatic annotation (unreviewed entries).

Sub-pathway: CoA from (R)-pantothenate
Step 1 of 5: pantothenate kinase (EC 2.7.1.33). Genes: coaX (AZH43_02070, A0A151Y167)
  (R)-pantothenate + ATP = (R)-4'-phosphopantothenate + ADP + H(+) [RHEA:16373]
Step 3 of 5: phosphopantothenoylcysteine decarboxylase (EC 4.1.1.36); phosphopantothenate--cysteine ligase (CTP) (EC 6.3.2.5). Genes: coaBC (AZH43_13725, A0A151Y0I5)
  N-[(R)-4-phosphopantothenoyl]-L-cysteine + H(+) = (R)-4'-phosphopantetheine + CO2 [RHEA:16793]
  (R)-4'-phosphopantothenate + L-cysteine + CTP = N-[(R)-4-phosphopantothenoyl]-L-cysteine + CMP + diphosphate + H(+) [RHEA:19397]
Step 4 of 5: pantetheine-phosphate adenylyltransferase (EC 2.7.7.3). Genes: coaD (AZH43_11365, A0A151Y2I7)
  (R)-4'-phosphopantetheine + ATP + H(+) = 3'-dephospho-CoA + diphosphate [RHEA:19801]
Step 5 of 5: dephospho-CoA kinase (EC 2.7.1.24). Genes: coaE (AZH43_06080, A0A151Y5Q4)
  3'-dephospho-CoA + ATP = ADP + CoA + H(+) [RHEA:18245]
